L-lysine biosynthesis II

Organism: Streptococcus thermophilus CBC-S77
Source: Streptococcus_thermophilus_CBC_S77_PGDB PathoLogic 1.0 (computationally predicted pathway/genome database)

Steps:
1. L-aspartate + ATP => L-aspartyl-4-phosphate + ADP (EC 2.7.2.4; ASPARTATEKIN-RXN)
   enzyme: Aspartokinase 3, encoded by yclM (NDNNOAAD_01157)
2. L-aspartyl-4-phosphate + NADPH + H+ <=> L-aspartate 4-semialdehyde + phosphate + NADP+ (EC 1.2.1.11; ASPARTATE-SEMIALDEHYDE-DEHYDROGENASE-RXN)
   enzyme: Aspartate-semialdehyde dehydrogenase, encoded by asd (NDNNOAAD_01165)
3. pyruvate + L-aspartate 4-semialdehyde => (2S,4S)-4-hydroxy-2,3,4,5-tetrahydrodipicolinate + H2O + H+ (EC 4.3.3.7; DIHYDRODIPICSYN-RXN)
   enzyme: 4-hydroxy-tetrahydrodipicolinate synthase, encoded by dapA (NDNNOAAD_01166)
4. (2S,4S)-4-hydroxy-2,3,4,5-tetrahydrodipicolinate + NAD(P)H + H+ => (S)-2,3,4,5-tetrahydrodipicolinate + NAD(P)+ + H2O (EC 1.17.1.8; RXN-14014)
   enzyme: 4-hydroxy-tetrahydrodipicolinate reductase, encoded by dapB (NDNNOAAD_00526)
5. acetyl-CoA + (S)-2,3,4,5-tetrahydrodipicolinate + H2O => coenzyme A + L-2-acetamido-6-oxoheptanedioate (EC 2.3.1.89; 2.3.1.89-RXN)
   enzyme: 2,3,4,5-tetrahydropyridine-2,6-dicarboxylate N-acetyltransferase, encoded by dapH (NDNNOAAD_00856)
6. L-2-acetamido-6-oxoheptanedioate + L-glutamate => N-acetyl-L,L-2,6-diaminopimelate + 2-oxoglutarate (RXN-4822)
   no enzyme is linked to this step in the database
7. H2O + N-acetyl-L,L-2,6-diaminopimelate => L,L-diaminopimelate + acetate (EC 3.5.1.47; N-ACETYLDIAMINOPIMELATE-DEACETYLASE-RXN)
   enzyme: N-acetyldiaminopimelate deacetylase, encoded by NDNNOAAD_00855
8. L,L-diaminopimelate => meso-diaminopimelate (EC 5.1.1.7; DIAMINOPIMEPIM-RXN)
   no enzyme is linked to this step in the database
9. meso-diaminopimelate + H+ => L-lysine + CO2 (EC 4.1.1.20; DIAMINOPIMDECARB-RXN)
   enzyme: Diaminopimelate decarboxylase, encoded by lysA (NDNNOAAD_00786)

Genes (7): yclM, asd, dapA, dapB, dapH, NDNNOAAD_00855, lysA

Identifier: PWY-2941
Pathway class: L-lysine Biosynthesis
Linked pathways: L-aspartate 4-semialdehyde -> L-homoserine biosynthesis
Evidence: computational
